Glycerophospholipid metabolism in Oscillibacter sp. CAG:241 62 21 (metagenomic species pangenome msp_0121)
Subsystem of Gut microbiome atlas model msp_0121, a genome-scale metabolic model of Oscillibacter sp. CAG:241 62 21 (metagenomic species pangenome msp_0121). It holds 13 reactions.
The model file names no subsystems; reactions are grouped by the subsystem or pathway that their identifiers have in BiGG, VMH, KEGG or MetaCyc, so a group may be only a fragment of its pathway.

1. sn-Glycero-3-phosphocholine glycerophosphohydrolase, EC 3.1.4.2, 3.1.4.46
   H2O + Glycerophosphocholine => Glycerol-3-phosphate + Choline  (cytosol)

2. sn-Glycerol-3-phosphate:(acceptor) 2-oxidoreductase, EC 1.1.99.5
   FAD + Glycerol-3-phosphate <=> Glycerone-phosphate + FADH2  (cytosol)

3. sn-Glycerol-3-phosphate:NAD+ 2-oxidoreductase, EC 1.1.1.8, 1.1.1.94, 1.1.1.261
   NADH + H+ + Glycerone-phosphate => NAD + Glycerol-3-phosphate  (cytosol)

4. CDPdiacylglycerol:sn-glycerol-3-phosphate 3-phosphatidyltransferase, EC 2.7.8.5
   Glycerol-3-phosphate + CDP-diacylglycerol => CMP + Phosphatidylglycerophosphate  (cytosol)

5. Phosphatidylglycerophosphate phosphohydrolase, EC 3.1.3.27
   H2O + Phosphatidylglycerophosphate => Phosphate + H+ + Phosphatidylglycerol  (cytosol)

6. cardiolipin synthase, EC 2.7.8.-
   2 Phosphatidylglycerol <=> Glycerol + Cardiolipin  (cytosol)

7. sn-Glycerol-3-phosphate:NADP+ 2-oxidoreductase, EC 1.1.1.261, 1.1.1.94
   NADPH + H+ + Glycerone-phosphate => NADP + Glycerol-3-phosphate  (cytosol)

8. sn-Glycero-3-phosphoethanolamine glycerophosphohydrolase, EC 3.1.4.2, 3.1.4.46
   H2O + Glycerophosphoethanolamine => Glycerol-3-phosphate + Aminoethanol  (cytosol)

9. CTP:phosphatidate cytidyltransferase, EC 2.7.7.41
   CTP + 1,2-diacyl-sn-glycerol 3-phosphate <=> PPi + CDP-diacylglycerol  (cytosol)

10. rxn06233, EC 1.1.1.101
   NADPH + H+ + Acylglycerone phosphate => NADP + 1-Acyl-sn-glycerol 3-phosphate  (cytosol)

11. S-Adenosyl-L-methionine:phosphatidyl-N-methylethanolamine, EC 2.1.1.71
   S-Adenosyl-homocysteine + H+ + Lecithin => S-Adenosyl-L-methionine + Phosphatidyl-N-dimethylethanolamine  (cytosol)

12. S-Adenosyl-L-methionine:phosphatidylethanolamine N-methyltransferase, EC 2.1.1.17
   S-Adenosyl-L-methionine + Phosphatidylethanolamine => S-Adenosyl-homocysteine + H+ + Phosphatidyl-N-methylethanolamine  (cytosol)

13. S-Adenosyl-L-methionine:phosphatidyl-N-methylethanolamine, EC 2.1.1.71
   S-Adenosyl-L-methionine + Phosphatidyl-N-methylethanolamine <=> S-Adenosyl-homocysteine + Phosphatidyl-N-dimethylethanolamine  (cytosol)